Fatty acid synthesis in Eggerthella lenta 22C
Subsystem of AGORA2 Eggerthella lenta 22C, a genome-scale metabolic model of Eggerthella lenta 22C, version 2.01. It holds 96 reactions and 26 genes.

1. 3-oxoacyl-[acyl-carrier-protein] synthase (n-C10:0), EC 2.3.1.41
   H+ + Malonyl-[acyl-carrier protein] + Octanoyl-ACP (n-C8:0ACP) -> 3-Oxodecanoyl-[acyl-carrier protein] + acyl carrier protein + CO2  (cytosol)
   Genes: ((Eggerthella_lenta_22C.CDS.1333_CDS or Eggerthella_lenta_22C.CDS.1333) and (Eggerthella_lenta_22C.CDS.2401 or Eggerthella_lenta_22C.CDS.2401_CDS)) or (Eggerthella_lenta_22C.CDS.1577_CDS or Eggerthella_lenta_22C.CDS.1577)
   MetaNetX MNXR81380

2. 3-oxoacyl-[acyl-carrier-protein] reductase (n-C10:0), EC 1.1.1.100
   3-Oxodecanoyl-[acyl-carrier protein] + H+ + NADPH <-> (R)-3-Hydroxydecanoyl-[acyl-carrier protein] + NADP+  (cytosol)
   Genes: Eggerthella_lenta_22C.CDS.1334_CDS or Eggerthella_lenta_22C.CDS.33_CDS or Eggerthella_lenta_22C.CDS.1334 or Eggerthella_lenta_22C.CDS.33 or Eggerthella_lenta_22C.CDS.2063_CDS or Eggerthella_lenta_22C.CDS.2063
   MetaNetX MNXR68183

3. 10-methyl-undecanoyl-ACPmalonyl-[acyl-carrier-protein] C-acyltransferase (decarboxylating), EC 2.3.1.41
   10-methyl-undecanoyl-ACP + H+ + Malonyl-[acyl-carrier protein] -> 12-methyl-3-oxo-tridecanoyl-ACP + acyl carrier protein + CO2  (cytosol)
   Genes: (Eggerthella_lenta_22C.CDS.2401_CDS or Eggerthella_lenta_22C.CDS.2401) and (Eggerthella_lenta_22C.CDS.1333_CDS or Eggerthella_lenta_22C.CDS.1333)
   MetaNetX MNXR47572

4. 12-methyl-3-oxo-tridecanoyl-ACPNADP+ oxidoreductase, EC 1.1.1.100
   12-methyl-3-oxo-tridecanoyl-ACP + H+ + NADPH <-> 12-methyl-3-hydroxy-tridecanoyl-ACP + NADP+  (cytosol)
   Genes: Eggerthella_lenta_22C.CDS.1334 or Eggerthella_lenta_22C.CDS.33_CDS or Eggerthella_lenta_22C.CDS.1334_CDS or Eggerthella_lenta_22C.CDS.33 or Eggerthella_lenta_22C.CDS.2063 or Eggerthella_lenta_22C.CDS.2063_CDS
   MetaNetX MNXR27700

5. 3-oxoacyl-[acyl-carrier-protein] synthase (n-C12:0), EC 2.3.1.41
   Decanoyl-ACP (n-C10:0ACP) + H+ + Malonyl-[acyl-carrier protein] -> 3-Oxododecanoyl-[acyl-carrier protein] + acyl carrier protein + CO2  (cytosol)
   Genes: ((Eggerthella_lenta_22C.CDS.1333_CDS or Eggerthella_lenta_22C.CDS.1333) and (Eggerthella_lenta_22C.CDS.2401 or Eggerthella_lenta_22C.CDS.2401_CDS)) or (Eggerthella_lenta_22C.CDS.1577 or Eggerthella_lenta_22C.CDS.1577_CDS)
   MetaNetX MNXR81381

6. 3-oxoacyl-[acyl-carrier-protein] reductase (n-C12:0), EC 1.1.1.100
   3-Oxododecanoyl-[acyl-carrier protein] + H+ + NADPH <-> (R)-3-Hydroxydodecanoyl-[acyl-carrier protein] + NADP+  (cytosol)
   Genes: Eggerthella_lenta_22C.CDS.33_CDS or Eggerthella_lenta_22C.CDS.1334_CDS or Eggerthella_lenta_22C.CDS.1334 or Eggerthella_lenta_22C.CDS.2063 or Eggerthella_lenta_22C.CDS.2063_CDS or Eggerthella_lenta_22C.CDS.33
   MetaNetX MNXR68184

7. 12-methyl-tridecanoyl-ACPmalonyl-[acyl-carrier-protein] C-acyltransferase (decarboxylating), EC 2.3.1.41
   12-methyl-tridecanoyl-ACP + H+ + Malonyl-[acyl-carrier protein] -> 14-methyl-3-oxo-pentadecanoyl-ACP + acyl carrier protein + CO2  (cytosol)
   Genes: (Eggerthella_lenta_22C.CDS.2401_CDS or Eggerthella_lenta_22C.CDS.2401) and (Eggerthella_lenta_22C.CDS.1333 or Eggerthella_lenta_22C.CDS.1333_CDS)
   MetaNetX MNXR47573

8. 14-methyl-3-oxo-pentadecanoyl-ACPNADP+ oxidoreductase, EC 1.1.1.100
   14-methyl-3-oxo-pentadecanoyl-ACP + H+ + NADPH <-> 14-methyl-3-hydroxy-pentadecanoyl-ACP + NADP+  (cytosol)
   Genes: Eggerthella_lenta_22C.CDS.33 or Eggerthella_lenta_22C.CDS.2063_CDS or Eggerthella_lenta_22C.CDS.2063 or Eggerthella_lenta_22C.CDS.33_CDS or Eggerthella_lenta_22C.CDS.1334_CDS or Eggerthella_lenta_22C.CDS.1334
   MetaNetX MNXR27704

9. 3-oxoacyl-[acyl-carrier-protein] synthase (n-C14:0), EC 2.3.1.41
   Dodecanoyl-ACP (n-C12:0ACP) + H+ + Malonyl-[acyl-carrier protein] -> 3-Oxotetradecanoyl-[acyl-carrier protein] + acyl carrier protein + CO2  (cytosol)
   Genes: ((Eggerthella_lenta_22C.CDS.1333_CDS or Eggerthella_lenta_22C.CDS.1333) and (Eggerthella_lenta_22C.CDS.2401 or Eggerthella_lenta_22C.CDS.2401_CDS)) or (Eggerthella_lenta_22C.CDS.1577_CDS or Eggerthella_lenta_22C.CDS.1577)
   MetaNetX MNXR81382

10. 3-oxoacyl-[acyl-carrier-protein] reductase (n-C14:0), EC 1.1.1.100
   3-Oxotetradecanoyl-[acyl-carrier protein] + H+ + NADPH <-> (R)-3-Hydroxytetradecanoyl-[acyl-carrier protein] + NADP+  (cytosol)
   Genes: Eggerthella_lenta_22C.CDS.1334 or Eggerthella_lenta_22C.CDS.33_CDS or Eggerthella_lenta_22C.CDS.1334_CDS or Eggerthella_lenta_22C.CDS.2063_CDS or Eggerthella_lenta_22C.CDS.2063 or Eggerthella_lenta_22C.CDS.33
   MetaNetX MNXR68185

11. 3-oxoacyl-[acyl-carrier-protein] synthase (n-C16:0), EC 2.3.1.41
   H+ + Malonyl-[acyl-carrier protein] + Myristoyl-ACP (n-C14:0ACP) -> 3-Oxohexadecanoyl-[acyl-carrier protein] + acyl carrier protein + CO2  (cytosol)
   Genes: ((Eggerthella_lenta_22C.CDS.2401 or Eggerthella_lenta_22C.CDS.2401_CDS) and (Eggerthella_lenta_22C.CDS.1333 or Eggerthella_lenta_22C.CDS.1333_CDS)) or (Eggerthella_lenta_22C.CDS.1577 or Eggerthella_lenta_22C.CDS.1577_CDS)
   MetaNetX MNXR81383

12. 3-oxoacyl-[acyl-carrier-protein] reductase (n-C16:0), EC 1.1.1.100
   3-Oxohexadecanoyl-[acyl-carrier protein] + H+ + NADPH <-> R-3-hydroxypalmitoyl-[acyl-carrier protein] + NADP+  (cytosol)
   Genes: Eggerthella_lenta_22C.CDS.33 or Eggerthella_lenta_22C.CDS.2063_CDS or Eggerthella_lenta_22C.CDS.2063 or Eggerthella_lenta_22C.CDS.1334 or Eggerthella_lenta_22C.CDS.33_CDS or Eggerthella_lenta_22C.CDS.1334_CDS
   MetaNetX MNXR68186

13. 3-oxoacyl-[acyl-carrier-protein] synthase (n-C18:0), EC 2.3.1.41
   H+ + Malonyl-[acyl-carrier protein] + Palmitoyl-ACP (n-C16:0ACP) -> 3-Oxooctadecanoyl-[acyl-carrier protein] + acyl carrier protein + CO2  (cytosol)
   Genes: (Eggerthella_lenta_22C.CDS.1333_CDS or Eggerthella_lenta_22C.CDS.1333) and (Eggerthella_lenta_22C.CDS.2401 or Eggerthella_lenta_22C.CDS.2401_CDS)
   MetaNetX MNXR79893

14. 3-oxoacyl-[acyl-carrier-protein] reductase (n-C18:0), EC 1.1.1.100
   3-Oxooctadecanoyl-[acyl-carrier protein] + H+ + NADPH <-> (R)-3-Hydroxyoctadecanoyl-[acyl-carrier protein] + NADP+  (cytosol)
   Genes: Eggerthella_lenta_22C.CDS.1334_CDS or Eggerthella_lenta_22C.CDS.33_CDS or Eggerthella_lenta_22C.CDS.1334 or Eggerthella_lenta_22C.CDS.33 or Eggerthella_lenta_22C.CDS.2063_CDS or Eggerthella_lenta_22C.CDS.2063
   MetaNetX MNXR27735

15. 2-methylpropionyl-ACPmalonyl-[acyl-carrier-protein] C-acyltransferase (decarboxylating), EC 2.3.1.41
   2-methylpropionyl-ACP,isobutyryl-ACP + H+ + Malonyl-[acyl-carrier protein] -> 4-methyl-3-oxo-pentanoyl-ACP + acyl carrier protein + CO2  (cytosol)
   Genes: (Eggerthella_lenta_22C.CDS.2401 or Eggerthella_lenta_22C.CDS.2401_CDS) and (Eggerthella_lenta_22C.CDS.1333 or Eggerthella_lenta_22C.CDS.1333_CDS)
   MetaNetX MNXR47568

16. 4-methyl-3-oxo-pentanoyl-ACPNADP+ oxidoreductase, EC 1.1.1.100
   4-methyl-3-oxo-pentanoyl-ACP + H+ + NADPH <-> 4-methyl-3-hydroxy-pentanoyl-ACP + NADP+  (cytosol)
   Genes: Eggerthella_lenta_22C.CDS.33 or Eggerthella_lenta_22C.CDS.2063 or Eggerthella_lenta_22C.CDS.2063_CDS or Eggerthella_lenta_22C.CDS.1334 or Eggerthella_lenta_22C.CDS.33_CDS or Eggerthella_lenta_22C.CDS.1334_CDS
   MetaNetX MNXR27684

17. 3-methylbutanoyl-ACPmalonyl-[acyl-carrier-protein] C-acyltransferase (decarboxylating), EC 2.3.1.41
   3-methylbutanoyl-ACP,isovaleryl-ACP + H+ + Malonyl-[acyl-carrier protein] -> 5-methyl-3-oxo-hexanoyl-ACP + acyl carrier protein + CO2  (cytosol)
   Genes: (Eggerthella_lenta_22C.CDS.2401_CDS or Eggerthella_lenta_22C.CDS.2401) and (Eggerthella_lenta_22C.CDS.1333 or Eggerthella_lenta_22C.CDS.1333_CDS)
   MetaNetX MNXR47561

18. 5-methyl-3-oxo-hexanoyl-ACPNADP+ oxidoreductase, EC 1.1.1.100
   5-methyl-3-oxo-hexanoyl-ACP + H+ + NADPH <-> 5-methyl-3-hydroxy-hexanoyl-ACP + NADP+  (cytosol)
   Genes: Eggerthella_lenta_22C.CDS.1334 or Eggerthella_lenta_22C.CDS.33_CDS or Eggerthella_lenta_22C.CDS.1334_CDS or Eggerthella_lenta_22C.CDS.33 or Eggerthella_lenta_22C.CDS.2063_CDS or Eggerthella_lenta_22C.CDS.2063
   MetaNetX MNXR27659

19. 5-methyl-3-hydroxy-hexanoyl-ACP hydro-lyase, EC 4.2.1.59
   5-methyl-3-hydroxy-hexanoyl-ACP -> 5-methyl-trans-hex-2-enoyl-ACP + H2O  (cytosol)
   MetaNetX MNXR27660

20. 5mthex2eACP[c][e]:nad[c]P+ oxidoreductase (A-specific), EC 1.3.1.10
   5-methyl-trans-hex-2-enoyl-ACP + H+ + NADPH -> 5-methyl-hexanoyl-ACP + NADP+  (cytosol)
   MetaNetX MNXR27661

21. 5-methyl-hexanoyl-ACPmalonyl-[acyl-carrier-protein] C-acyltransferase (decarboxylating), EC 2.3.1.41
   5-methyl-hexanoyl-ACP + H+ + Malonyl-[acyl-carrier protein] -> 7-methyl-3-oxo-octanoyl-ACP + acyl carrier protein + CO2  (cytosol)
   Genes: (Eggerthella_lenta_22C.CDS.1333_CDS or Eggerthella_lenta_22C.CDS.1333) and (Eggerthella_lenta_22C.CDS.2401_CDS or Eggerthella_lenta_22C.CDS.2401)
   MetaNetX MNXR47562

22. 7-methyl-3-oxo-octanoyl-ACPNADP+ oxidoreductase, EC 1.1.1.100
   7-methyl-3-oxo-octanoyl-ACP + H+ + NADPH <-> 7-methyl-3-hydroxy-octanoyl-ACP + NADP+  (cytosol)
   Genes: Eggerthella_lenta_22C.CDS.33 or Eggerthella_lenta_22C.CDS.2063_CDS or Eggerthella_lenta_22C.CDS.2063 or Eggerthella_lenta_22C.CDS.33_CDS or Eggerthella_lenta_22C.CDS.1334_CDS or Eggerthella_lenta_22C.CDS.1334
   MetaNetX MNXR27663

23. 7-methyl-3-hydroxy-octanoyl-ACP hydro-lyase, EC 4.2.1.59
   7-methyl-3-hydroxy-octanoyl-ACP -> 7-methyl-trans-oct-2-enoyl-ACP + H2O  (cytosol)
   MetaNetX MNXR27664

24. 7mtoct2eACP[c][e]:nad[c]P+ oxidoreductase (A-specific), EC 1.3.1.10
   7-methyl-trans-oct-2-enoyl-ACP + H+ + NADPH -> 7-methyl-octanoyl-ACP + NADP+  (cytosol)
   MetaNetX MNXR27665

25. 7-methyl-octanoyl-ACPmalonyl-[acyl-carrier-protein] C-acyltransferase (decarboxylating), EC 2.3.1.41
   7-methyl-octanoyl-ACP + H+ + Malonyl-[acyl-carrier protein] -> 9-methyl-3-oxo-decanoyl-ACP + acyl carrier protein + CO2  (cytosol)
   Genes: (Eggerthella_lenta_22C.CDS.1333 or Eggerthella_lenta_22C.CDS.1333_CDS) and (Eggerthella_lenta_22C.CDS.2401 or Eggerthella_lenta_22C.CDS.2401_CDS)
   MetaNetX MNXR47563

26. 9-methyl-3-oxo-decanoyl-ACPNADP+ oxidoreductase, EC 1.1.1.100
   9-methyl-3-oxo-decanoyl-ACP + H+ + NADPH <-> 9-methyl-3-hydroxy-decanoyl-ACP + NADP+  (cytosol)
   Genes: Eggerthella_lenta_22C.CDS.1334 or Eggerthella_lenta_22C.CDS.33_CDS or Eggerthella_lenta_22C.CDS.1334_CDS or Eggerthella_lenta_22C.CDS.2063 or Eggerthella_lenta_22C.CDS.2063_CDS or Eggerthella_lenta_22C.CDS.33
   MetaNetX MNXR27667

27. 9-methyl-3-hydroxy-decanoyl-ACP hydro-lyase, EC 4.2.1.59
   9-methyl-3-hydroxy-decanoyl-ACP -> 9-methyl-trans-dec-2-enoyl-ACP + H2O  (cytosol)
   MetaNetX MNXR27668

28. 9-methyl-trans-dec-2-enoyl-ACPNAD+ oxidoreductase (A-specific), EC 1.3.1.9
   9-methyl-trans-dec-2-enoyl-ACP + H+ + NADH -> 9-methyl-decanoyl-ACP + NAD+  (cytosol)
   MetaNetX MNXR27715

29. 9-methyl-decanoyl-ACPmalonyl-[acyl-carrier-protein] C-acyltransferase (decarboxylating), EC 2.3.1.41
   9-methyl-decanoyl-ACP + H+ + Malonyl-[acyl-carrier protein] -> 11-methyl-3-oxo-dodecanoyl-ACP + acyl carrier protein + CO2  (cytosol)
   Genes: (Eggerthella_lenta_22C.CDS.2401_CDS or Eggerthella_lenta_22C.CDS.2401) and (Eggerthella_lenta_22C.CDS.1333_CDS or Eggerthella_lenta_22C.CDS.1333)
   MetaNetX MNXR47564

30. 11-methyl-3-oxo-dodecanoyl-ACPNADP+ oxidoreductase, EC 1.1.1.100
   11-methyl-3-oxo-dodecanoyl-ACP + H+ + NADPH <-> 11-methyl-3-hydroxy-dodecanoyl-ACP + NADP+  (cytosol)
   Genes: Eggerthella_lenta_22C.CDS.1334_CDS or Eggerthella_lenta_22C.CDS.33_CDS or Eggerthella_lenta_22C.CDS.1334 or Eggerthella_lenta_22C.CDS.33 or Eggerthella_lenta_22C.CDS.2063 or Eggerthella_lenta_22C.CDS.2063_CDS
   MetaNetX MNXR27671

31. 11-methyl-3-hydroxy-dodecanoyl-ACP hydro-lyase, EC 4.2.1.59
   11-methyl-3-hydroxy-dodecanoyl-ACP -> 11-methyl-trans-dodec-2-enoyl-ACP + H2O  (cytosol)
   MetaNetX MNXR27672

32. 11-methyl-trans-dodec-2-enoyl-ACPNAD+ oxidoreductase (A-specific), EC 1.3.1.9
   11-methyl-trans-dodec-2-enoyl-ACP + H+ + NADH -> 11-methyl-dodecanoyl-ACP + NAD+  (cytosol)
   MetaNetX MNXR27716

33. 11-methyl-dodecanoyl-ACPmalonyl-[acyl-carrier-protein] C-acyltransferase (decarboxylating), EC 2.3.1.41
   11-methyl-dodecanoyl-ACP + H+ + Malonyl-[acyl-carrier protein] -> 13-methyl-3-oxo-tetra-decanoyl-ACP + acyl carrier protein + CO2  (cytosol)
   Genes: (Eggerthella_lenta_22C.CDS.1333 or Eggerthella_lenta_22C.CDS.1333_CDS) and (Eggerthella_lenta_22C.CDS.2401_CDS or Eggerthella_lenta_22C.CDS.2401)
   MetaNetX MNXR47565

34. 13-methyl-3-oxo-tetra-decanoyl-ACPNADP+ oxidoreductase, EC 1.1.1.100
   13-methyl-3-oxo-tetra-decanoyl-ACP + H+ + NADPH <-> 13-methyl-3-hydroxy-tetra-decanoyl-ACP + NADP+  (cytosol)
   Genes: Eggerthella_lenta_22C.CDS.1334 or Eggerthella_lenta_22C.CDS.1334_CDS or Eggerthella_lenta_22C.CDS.33_CDS or Eggerthella_lenta_22C.CDS.2063_CDS or Eggerthella_lenta_22C.CDS.2063 or Eggerthella_lenta_22C.CDS.33
   MetaNetX MNXR27675

35. 13-methyl-3-hydroxy-tetra-decanoyl-ACP hydro-lyase, EC 4.2.1.59
   13-methyl-3-hydroxy-tetra-decanoyl-ACP -> 13-methyl-trans-tetra-dec-2-enoyl-ACP + H2O  (cytosol)
   MetaNetX MNXR27676

36. 13-methyl-trans-tetra-dec-2-enoyl-ACPNAD+ oxidoreductase (A-specific), EC 1.3.1.9
   13-methyl-trans-tetra-dec-2-enoyl-ACP + H+ + NADH -> 13-methyl-tetra-decanoyl-ACP + NAD+  (cytosol)
   MetaNetX MNXR27717

37. 13-methyl-tetra-decanoyl-ACPmalonyl-[acyl-carrier-protein] C-acyltransferase (decarboxylating), EC 2.3.1.41
   13-methyl-tetra-decanoyl-ACP + H+ + Malonyl-[acyl-carrier protein] -> 15-methyl-3-oxo-hexa-decanoyl-ACP + acyl carrier protein + CO2  (cytosol)
   Genes: (Eggerthella_lenta_22C.CDS.2401_CDS or Eggerthella_lenta_22C.CDS.2401) and (Eggerthella_lenta_22C.CDS.1333_CDS or Eggerthella_lenta_22C.CDS.1333)
   MetaNetX MNXR47566

38. 15-methyl-3-oxo-hexa-decanoyl-ACPNADP+ oxidoreductase, EC 1.1.1.100
   15-methyl-3-oxo-hexa-decanoyl-ACP + H+ + NADPH <-> 15-methyl-3-hydroxy-hexa-decanoyl-ACP + NADP+  (cytosol)
   Genes: Eggerthella_lenta_22C.CDS.2063_CDS or Eggerthella_lenta_22C.CDS.2063 or Eggerthella_lenta_22C.CDS.33 or Eggerthella_lenta_22C.CDS.1334_CDS or Eggerthella_lenta_22C.CDS.33_CDS or Eggerthella_lenta_22C.CDS.1334
   MetaNetX MNXR27679

39. 15-methyl-3-hydroxy-hexa-decanoyl-ACP hydro-lyase, EC 4.2.1.59
   15-methyl-3-hydroxy-hexa-decanoyl-ACP -> 15-methyl-trans-hexa-dec-2-enoyl-ACP + H2O  (cytosol)
   MetaNetX MNXR27680

40. 15mtpalm2eACP[c][e]:nad[c]P+ oxidoreductase (A-specific), EC 1.3.1.10
   15-methyl-trans-hexa-dec-2-enoyl-ACP + H+ + NADPH -> 15-methyl-hexa-decanoyl-ACP + NADP+  (cytosol)
   MetaNetX MNXR27681

41. 4-methyl-3-oxo-hexanoyl-ACPmalonyl-[acyl-carrier-protein] C-acyltransferase (decarboxylating), EC 2.3.1.41
   2-methylbutanoyl-ACP,2-methylbutyryl-ACP + H+ + Malonyl-[acyl-carrier protein] -> 4-methyl-3-oxo-hexanoyl-ACP + acyl carrier protein + CO2  (cytosol)
   Genes: (Eggerthella_lenta_22C.CDS.2401_CDS or Eggerthella_lenta_22C.CDS.2401) and (Eggerthella_lenta_22C.CDS.1333_CDS or Eggerthella_lenta_22C.CDS.1333)
   MetaNetX MNXR47554

42. 4-methyl-3-oxo-hexanoyl-ACPNADP+ oxidoreductase, EC 1.1.1.100
   4-methyl-3-oxo-hexanoyl-ACP + H+ + NADPH <-> 4-methyl-3-hydroxy-hexanoyl-ACP + NADP+  (cytosol)
   Genes: Eggerthella_lenta_22C.CDS.33_CDS or Eggerthella_lenta_22C.CDS.1334_CDS or Eggerthella_lenta_22C.CDS.1334 or Eggerthella_lenta_22C.CDS.2063_CDS or Eggerthella_lenta_22C.CDS.2063 or Eggerthella_lenta_22C.CDS.33
   MetaNetX MNXR27634

43. 4-methyl-3-hydroxy-hexanoyl-ACP hydro-lyase, EC 4.2.1.59
   4-methyl-3-hydroxy-hexanoyl-ACP -> 4-methyl-trans-hex-2-enoyl-ACP + H2O  (cytosol)
   MetaNetX MNXR27635

44. 4mthex2eACP[c][e]:nad[c]P+ oxidoreductase (A-specific), EC 1.3.1.10
   4-methyl-trans-hex-2-enoyl-ACP + H+ + NADPH -> 4-methyl-hexanoyl-ACP + NADP+  (cytosol)
   MetaNetX MNXR27636

45. 4-methyl-hexanoyl-ACPmalonyl-[acyl-carrier-protein] C-acyltransferase (decarboxylating), EC 2.3.1.41
   4-methyl-hexanoyl-ACP + H+ + Malonyl-[acyl-carrier protein] -> 6-methyl-3-oxo-octanoyl-ACP + acyl carrier protein + CO2  (cytosol)
   Genes: (Eggerthella_lenta_22C.CDS.1333 or Eggerthella_lenta_22C.CDS.1333_CDS) and (Eggerthella_lenta_22C.CDS.2401 or Eggerthella_lenta_22C.CDS.2401_CDS)
   MetaNetX MNXR47555

46. 6-methyl-3-oxo-octanoyl-ACPNADP+ oxidoreductase, EC 1.1.1.100
   6-methyl-3-oxo-octanoyl-ACP + H+ + NADPH <-> 6-methyl-3-hydroxy-octanoyl-ACP + NADP+  (cytosol)
   Genes: Eggerthella_lenta_22C.CDS.1334 or Eggerthella_lenta_22C.CDS.33_CDS or Eggerthella_lenta_22C.CDS.1334_CDS or Eggerthella_lenta_22C.CDS.2063 or Eggerthella_lenta_22C.CDS.2063_CDS or Eggerthella_lenta_22C.CDS.33
   MetaNetX MNXR27638

47. 6-methyl-3-hydroxy-octanoyl-ACP hydro-lyase, EC 4.2.1.59
   6-methyl-3-hydroxy-octanoyl-ACP -> 6-methyl-trans-oct-2-enoyl-ACP + H2O  (cytosol)
   MetaNetX MNXR27639

48. 6-methyl-trans-oct-2-enoyl-ACPNAD+ oxidoreductase (A-specific), EC 1.3.1.9
   6-methyl-trans-oct-2-enoyl-ACP + H+ + NADH -> 6-methyl-octanoyl-ACP + NAD+  (cytosol)
   MetaNetX MNXR27708

49. 6-methyl-octanoyl-ACPmalonyl-[acyl-carrier-protein] C-acyltransferase (decarboxylating), EC 2.3.1.41
   6-methyl-octanoyl-ACP + H+ + Malonyl-[acyl-carrier protein] -> 8-methyl-3-oxo-decanoyl-ACP + acyl carrier protein + CO2  (cytosol)
   Genes: (Eggerthella_lenta_22C.CDS.1333_CDS or Eggerthella_lenta_22C.CDS.1333) and (Eggerthella_lenta_22C.CDS.2401 or Eggerthella_lenta_22C.CDS.2401_CDS)
   MetaNetX MNXR47556

50. 8-methyl-3-oxo-decanoyl-ACPNADP+ oxidoreductase, EC 1.1.1.100
   8-methyl-3-oxo-decanoyl-ACP + H+ + NADPH <-> 8-methyl-3-hydroxy-decanoyl-ACP + NADP+  (cytosol)
   Genes: Eggerthella_lenta_22C.CDS.1334_CDS or Eggerthella_lenta_22C.CDS.33_CDS or Eggerthella_lenta_22C.CDS.1334 or Eggerthella_lenta_22C.CDS.2063 or Eggerthella_lenta_22C.CDS.2063_CDS or Eggerthella_lenta_22C.CDS.33
   MetaNetX MNXR27642

51. 8-methyl-3-hydroxy-decanoyl-ACP hydro-lyase, EC 4.2.1.59
   8-methyl-3-hydroxy-decanoyl-ACP -> 8-methyl-trans-dec-2-enoyl-ACP + H2O  (cytosol)
   MetaNetX MNXR27643

52. 8-methyl-trans-dec-2-enoyl-ACPNAD+ oxidoreductase (A-specific), EC 1.3.1.9
   8-methyl-trans-dec-2-enoyl-ACP + H+ + NADH -> 8-methyl-decanoyl-ACP + NAD+  (cytosol)
   MetaNetX MNXR27709

53. 8-methyl-decanoyl-ACPmalonyl-[acyl-carrier-protein] C-acyltransferase (decarboxylating), EC 2.3.1.41
   8-methyl-decanoyl-ACP + H+ + Malonyl-[acyl-carrier protein] -> 10-methyl-3-oxo-dodecanoyl-ACP + acyl carrier protein + CO2  (cytosol)
   Genes: (Eggerthella_lenta_22C.CDS.2401_CDS or Eggerthella_lenta_22C.CDS.2401) and (Eggerthella_lenta_22C.CDS.1333_CDS or Eggerthella_lenta_22C.CDS.1333)
   MetaNetX MNXR47557

54. 10-methyl-3-oxo-dodecanoyl-ACPNADP+ oxidoreductase, EC 1.1.1.100
   10-methyl-3-oxo-dodecanoyl-ACP + H+ + NADPH <-> 10-methyl-3-hydroxy-dodecanoyl-ACP + NADP+  (cytosol)
   Genes: Eggerthella_lenta_22C.CDS.2063 or Eggerthella_lenta_22C.CDS.2063_CDS or Eggerthella_lenta_22C.CDS.33 or Eggerthella_lenta_22C.CDS.33_CDS or Eggerthella_lenta_22C.CDS.1334_CDS or Eggerthella_lenta_22C.CDS.1334
   MetaNetX MNXR27646

55. 10-methyl-3-hydroxy-dodecanoyl-ACP hydro-lyase, EC 4.2.1.59
   10-methyl-3-hydroxy-dodecanoyl-ACP -> 10-methyl-trans-dodec-2-enoyl-ACP + H2O  (cytosol)
   MetaNetX MNXR27647

56. 10mtddec2eACP[c][e]:nad[c]P+ oxidoreductase (A-specific), EC 1.3.1.10
   10-methyl-trans-dodec-2-enoyl-ACP + H+ + NADPH -> 10-methyl-dodecanoyl-ACP + NADP+  (cytosol)
   MetaNetX MNXR27648

57. 10-methyl-dodecanoyl-ACPmalonyl-[acyl-carrier-protein] C-acyltransferase (decarboxylating), EC 2.3.1.41
   10-methyl-dodecanoyl-ACP + H+ + Malonyl-[acyl-carrier protein] -> 12-methyl-3-oxo-tetra-decanoyl-ACP + acyl carrier protein + CO2  (cytosol)
   Genes: (Eggerthella_lenta_22C.CDS.2401_CDS or Eggerthella_lenta_22C.CDS.2401) and (Eggerthella_lenta_22C.CDS.1333 or Eggerthella_lenta_22C.CDS.1333_CDS)
   MetaNetX MNXR47558

58. 12-methyl-3-oxo-tetra-decanoyl-ACPNADP+ oxidoreductase, EC 1.1.1.100
   12-methyl-3-oxo-tetra-decanoyl-ACP + H+ + NADPH <-> 12-methyl-3-hydroxy-tetra-decanoyl-ACP + NADP+  (cytosol)
   Genes: Eggerthella_lenta_22C.CDS.33 or Eggerthella_lenta_22C.CDS.2063 or Eggerthella_lenta_22C.CDS.2063_CDS or Eggerthella_lenta_22C.CDS.33_CDS or Eggerthella_lenta_22C.CDS.1334_CDS or Eggerthella_lenta_22C.CDS.1334
   MetaNetX MNXR27650

59. 12-methyl-3-hydroxy-tetra-decanoyl-ACP hydro-lyase, EC 4.2.1.59
   12-methyl-3-hydroxy-tetra-decanoyl-ACP -> 12-methyl-trans-tetra-dec-2-enoyl-ACP + H2O  (cytosol)
   MetaNetX MNXR27651

60. 12-methyl-trans-tetra-dec-2-enoyl-ACPNAD+ oxidoreductase (A-specific), EC 1.3.1.9
   12-methyl-trans-tetra-dec-2-enoyl-ACP + H+ + NADH -> 12-methyl-tetra-decanoyl-ACP + NAD+  (cytosol)
   MetaNetX MNXR27711

61. 12-methyl-tetra-decanoyl-ACPmalonyl-[acyl-carrier-protein] C-acyltransferase (decarboxylating), EC 2.3.1.41
   12-methyl-tetra-decanoyl-ACP + H+ + Malonyl-[acyl-carrier protein] -> 14-methyl-3-oxo-hexa-decanoyl-ACP + acyl carrier protein + CO2  (cytosol)
   Genes: (Eggerthella_lenta_22C.CDS.1333_CDS or Eggerthella_lenta_22C.CDS.1333) and (Eggerthella_lenta_22C.CDS.2401 or Eggerthella_lenta_22C.CDS.2401_CDS)
   MetaNetX MNXR47559

62. 14-methyl-3-oxo-hexa-decanoyl-ACPNADP+ oxidoreductase, EC 1.1.1.100
   14-methyl-3-oxo-hexa-decanoyl-ACP + H+ + NADPH <-> 14-methyl-3-hydroxy-hexa-decanoyl-ACP + NADP+  (cytosol)
   Genes: Eggerthella_lenta_22C.CDS.1334 or Eggerthella_lenta_22C.CDS.33_CDS or Eggerthella_lenta_22C.CDS.1334_CDS or Eggerthella_lenta_22C.CDS.33 or Eggerthella_lenta_22C.CDS.2063_CDS or Eggerthella_lenta_22C.CDS.2063
   MetaNetX MNXR27654

63. 14-methyl-3-hydroxy-hexa-decanoyl-ACP hydro-lyase, EC 4.2.1.59
   14-methyl-3-hydroxy-hexa-decanoyl-ACP -> 14-methyl-trans-hexa-dec-2-enoyl-ACP + H2O  (cytosol)
   MetaNetX MNXR27655

64. 14mtpalm2eACP[c][e]:nad[c]P+ oxidoreductase (A-specific), EC 1.3.1.10
   14-methyl-trans-hexa-dec-2-enoyl-ACP + H+ + NADPH -> 14-methyl-hexa-decanoyl-ACP + NADP+  (cytosol)
   MetaNetX MNXR27656

65. 4-methyl-pentanoyl-ACPmalonyl-[acyl-carrier-protein] C-acyltransferase (decarboxylating), EC 2.3.1.41
   4-methyl-pentanoyl-ACP + H+ + Malonyl-[acyl-carrier protein] -> 6-methyl-3-oxo-heptanoyl-ACP + acyl carrier protein + CO2  (cytosol)
   Genes: (Eggerthella_lenta_22C.CDS.2401 or Eggerthella_lenta_22C.CDS.2401_CDS) and (Eggerthella_lenta_22C.CDS.1333 or Eggerthella_lenta_22C.CDS.1333_CDS)
   MetaNetX MNXR47569

66. 6-methyl-3-oxo-heptanoyl-ACPNADP+ oxidoreductase, EC 1.1.1.100
   6-methyl-3-oxo-heptanoyl-ACP + H+ + NADPH <-> 6-methyl-3-hydroxy-heptanoyl-ACP + NADP+  (cytosol)
   Genes: Eggerthella_lenta_22C.CDS.1334 or Eggerthella_lenta_22C.CDS.1334_CDS or Eggerthella_lenta_22C.CDS.33_CDS or Eggerthella_lenta_22C.CDS.33 or Eggerthella_lenta_22C.CDS.2063 or Eggerthella_lenta_22C.CDS.2063_CDS
   MetaNetX MNXR27688

67. 3-oxoacyl-[acyl-carrier-protein] synthase (n-C6:0), EC 2.3.1.41
   Butyryl-ACP (n-C4:0ACP) + H+ + Malonyl-[acyl-carrier protein] -> 3-Oxohexanoyl-[acyl-carrier protein] + acyl carrier protein + CO2  (cytosol)
   Genes: ((Eggerthella_lenta_22C.CDS.1333 or Eggerthella_lenta_22C.CDS.1333_CDS) and (Eggerthella_lenta_22C.CDS.2401 or Eggerthella_lenta_22C.CDS.2401_CDS)) or (Eggerthella_lenta_22C.CDS.1577_CDS or Eggerthella_lenta_22C.CDS.1577)
   MetaNetX MNXR81385

68. 3-oxoacyl-[acyl-carrier-protein] reductase (n-C6:0), EC 1.1.1.100
   3-Oxohexanoyl-[acyl-carrier protein] + H+ + NADPH <-> (R)-3-Hydroxyhexanoyl-[acyl-carrier protein] + NADP+  (cytosol)
   Genes: Eggerthella_lenta_22C.CDS.1334_CDS or Eggerthella_lenta_22C.CDS.33_CDS or Eggerthella_lenta_22C.CDS.1334 or Eggerthella_lenta_22C.CDS.2063_CDS or Eggerthella_lenta_22C.CDS.2063 or Eggerthella_lenta_22C.CDS.33
   MetaNetX MNXR68190

69. 6-methyl-heptanoyl-ACPmalonyl-[acyl-carrier-protein] C-acyltransferase (decarboxylating), EC 2.3.1.41
   6-methyl-heptanoyl-ACP + H+ + Malonyl-[acyl-carrier protein] -> 8-methyl-3-oxo-nonanoyl-ACP + acyl carrier protein + CO2  (cytosol)
   Genes: (Eggerthella_lenta_22C.CDS.1333 or Eggerthella_lenta_22C.CDS.1333_CDS) and (Eggerthella_lenta_22C.CDS.2401 or Eggerthella_lenta_22C.CDS.2401_CDS)
   MetaNetX MNXR47570

70. 8-methyl-3-oxo-nonanoyl-ACPNADP+ oxidoreductase, EC 1.1.1.100
   8-methyl-3-oxo-nonanoyl-ACP + H+ + NADPH <-> 8-methyl-3-hydroxy-nonanoyl-ACP + NADP+  (cytosol)
   Genes: Eggerthella_lenta_22C.CDS.33_CDS or Eggerthella_lenta_22C.CDS.1334_CDS or Eggerthella_lenta_22C.CDS.1334 or Eggerthella_lenta_22C.CDS.2063_CDS or Eggerthella_lenta_22C.CDS.2063 or Eggerthella_lenta_22C.CDS.33
   MetaNetX MNXR27692

71. 3-oxoacyl-[acyl-carrier-protein] synthase (n-C8:0), EC 2.3.1.41
   H+ + Hexanoyl-ACP (n-C6:0ACP) + Malonyl-[acyl-carrier protein] -> 3-Oxooctanoyl-[acyl-carrier protein] + acyl carrier protein + CO2  (cytosol)
   Genes: ((Eggerthella_lenta_22C.CDS.2401_CDS or Eggerthella_lenta_22C.CDS.2401) and (Eggerthella_lenta_22C.CDS.1333 or Eggerthella_lenta_22C.CDS.1333_CDS)) or (Eggerthella_lenta_22C.CDS.1577_CDS or Eggerthella_lenta_22C.CDS.1577)
   MetaNetX MNXR81386

72. 3-oxoacyl-[acyl-carrier-protein] reductase (n-C8:0), EC 1.1.1.100
   3-Oxooctanoyl-[acyl-carrier protein] + H+ + NADPH <-> (R)-3-Hydroxyoctanoyl-[acyl-carrier protein] + NADP+  (cytosol)
   Genes: Eggerthella_lenta_22C.CDS.1334 or Eggerthella_lenta_22C.CDS.33_CDS or Eggerthella_lenta_22C.CDS.1334_CDS or Eggerthella_lenta_22C.CDS.33 or Eggerthella_lenta_22C.CDS.2063 or Eggerthella_lenta_22C.CDS.2063_CDS
   MetaNetX MNXR68191

73. 8-methyl-nonanoyl-ACPmalonyl-[acyl-carrier-protein] C-acyltransferase (decarboxylating), EC 2.3.1.41
   8-methyl-nonanoyl-ACP + H+ + Malonyl-[acyl-carrier protein] -> 10-methyl-3-oxo-undecanoyl-ACP + acyl carrier protein + CO2  (cytosol)
   Genes: (Eggerthella_lenta_22C.CDS.1333 or Eggerthella_lenta_22C.CDS.1333_CDS) and (Eggerthella_lenta_22C.CDS.2401_CDS or Eggerthella_lenta_22C.CDS.2401)
   MetaNetX MNXR47571

74. 10-methyl-3-oxo-undecanoyl-ACPNADP+ oxidoreductase, EC 1.1.1.100
   10-methyl-3-oxo-undecanoyl-ACP + H+ + NADPH <-> 10-methyl-3-hydroxy-undecanoyl-ACP + NADP+  (cytosol)
   Genes: Eggerthella_lenta_22C.CDS.1334_CDS or Eggerthella_lenta_22C.CDS.33_CDS or Eggerthella_lenta_22C.CDS.1334 or Eggerthella_lenta_22C.CDS.2063_CDS or Eggerthella_lenta_22C.CDS.2063 or Eggerthella_lenta_22C.CDS.33
   MetaNetX MNXR27696

75. 3-hydroxyacyl-CoA dehydratase (3-hydroxybutanoyl-CoA), EC 4.2.1.17
   (S)-3-hydroxybutanoyl-CoA(4-) <-> crotonoyl-CoA(4-) + H2O  (cytosol)
   Genes: Eggerthella_lenta_22C.CDS.2392 or Eggerthella_lenta_22C.CDS.2812 or Eggerthella_lenta_22C.CDS.2392_CDS or Eggerthella_lenta_22C.CDS.2812_CDS
   MetaNetX MNXR1863

76. 3-hydroxyacyl-CoA ((R)-3-hydroxybutanoyl-CoA), EC 4.2.1.55
   (R)-3-hydroxybutanoyl-CoA(4-) <-> crotonoyl-CoA(4-) + H2O  (cytosol)
   Genes: Eggerthella_lenta_22C.CDS.2682_CDS or Eggerthella_lenta_22C.CDS.2682
   MetaNetX MNXR154

77. 3-hydroxyacyl-CoA dehydratase (3-hydroxyisobutyryl-CoA), EC 4.2.1.17
   2-Methylprop-2-enoyl-CoA + H2O -> (S)-3-Hydroxyisobutyryl-CoA  (cytosol)
   Genes: Eggerthella_lenta_22C.CDS.2812_CDS or Eggerthella_lenta_22C.CDS.2392_CDS or Eggerthella_lenta_22C.CDS.2812 or Eggerthella_lenta_22C.CDS.2392
   MetaNetX MNXR32870

78. 3-hydroxyacyl-CoA dehydratase (3-hydroxyoctanoyl-CoA), EC 4.2.1.17
   (S)-3-Hydroxyoctanoyl-CoA <-> H2O + trans-Oct-2-enoyl-CoA  (cytosol)
   Genes: Eggerthella_lenta_22C.CDS.2812 or Eggerthella_lenta_22C.CDS.2392 or Eggerthella_lenta_22C.CDS.2812_CDS or Eggerthella_lenta_22C.CDS.2392_CDS
   MetaNetX MNXR1867

79. 3-hydroxyacyl-CoA dehydratase (3-hydroxydecanoyl-CoA), EC 4.2.1.17
   (S)-3-Hydroxydecanoyl-CoA <-> trans-Dec-2-enoyl-CoA + H2O  (cytosol)
   Genes: Eggerthella_lenta_22C.CDS.2392 or Eggerthella_lenta_22C.CDS.2812 or Eggerthella_lenta_22C.CDS.2392_CDS or Eggerthella_lenta_22C.CDS.2812_CDS
   MetaNetX MNXR1868

80. 3-hydroxyacyl-CoA dehydratase (3-hydroxydodecanoyl-CoA), EC 4.2.1.17
   (S)-3-Hydroxydodecanoyl-CoA <-> trans-Dodec-2-enoyl-CoA + H2O  (cytosol)
   Genes: Eggerthella_lenta_22C.CDS.2392_CDS or Eggerthella_lenta_22C.CDS.2812_CDS or Eggerthella_lenta_22C.CDS.2392 or Eggerthella_lenta_22C.CDS.2812
   MetaNetX MNXR1869

81. 3-hydroxyacyl-CoA dehydratase (3-hydroxytetradecanoyl-CoA), EC 4.2.1.17
   (S)-3-Hydroxytetradecanoyl-CoA <-> H2O + trans-Tetradec-2-enoyl-CoA  (cytosol)
   Genes: Eggerthella_lenta_22C.CDS.2392 or Eggerthella_lenta_22C.CDS.2812 or Eggerthella_lenta_22C.CDS.2392_CDS or Eggerthella_lenta_22C.CDS.2812_CDS
   MetaNetX MNXR1870

82. 3-hydroxyacyl-CoA dehydratase (3-hydroxyhexadecanoyl-CoA), EC 4.2.1.17
   (S)-3-Hydroxyhexadecanoyl-CoA <-> H2O + trans-Hexadec-2-enoyl-CoA  (cytosol)
   Genes: Eggerthella_lenta_22C.CDS.2812_CDS or Eggerthella_lenta_22C.CDS.2392_CDS or Eggerthella_lenta_22C.CDS.2812 or Eggerthella_lenta_22C.CDS.2392
   MetaNetX MNXR1871

83. 2-Methylprop-2-enoyl-CoA (2-Methylbut-2-enoyl-CoA), EC 4.2.1.17
   2-methylcrotonoyl-CoA(4-) + H2O <-> (2S,3S)-3-hydroxy-2-methylbutanoyl-CoA(4-)  (cytosol)
   Genes: Eggerthella_lenta_22C.CDS.2812_CDS or Eggerthella_lenta_22C.CDS.2392_CDS or Eggerthella_lenta_22C.CDS.2812 or Eggerthella_lenta_22C.CDS.2392
   MetaNetX MNXR1873

84. Fatty-Acid- Coenzyme A Ligase (Tetradecanoate), EC 6.2.1.3
   ATP + CoA + tetradecanoate (n-C14:0) -> AMP + Diphosphate + Tetradecanoyl-CoA (n-C14:0CoA)  (cytosol)
   Genes: Eggerthella_lenta_22C.CDS.2681_CDS or Eggerthella_lenta_22C.CDS.2391 or Eggerthella_lenta_22C.CDS.2681 or Eggerthella_lenta_22C.CDS.295 or Eggerthella_lenta_22C.CDS.295_CDS or Eggerthella_lenta_22C.CDS.2391_CDS or Eggerthella_lenta_22C.CDS.2828 or Eggerthella_lenta_22C.CDS.2828_CDS

85. C160 Fatty Acid Activation, EC 6.2.1.3
   ATP + CoA + Hexadecanoate (n-C16:0) -> AMP + Palmitoyl-CoA (n-C16:0CoA) + Diphosphate  (cytosol)
   Genes: Eggerthella_lenta_22C.CDS.2681_CDS or Eggerthella_lenta_22C.CDS.2391 or Eggerthella_lenta_22C.CDS.2681 or Eggerthella_lenta_22C.CDS.295 or Eggerthella_lenta_22C.CDS.295_CDS or Eggerthella_lenta_22C.CDS.2391_CDS or Eggerthella_lenta_22C.CDS.2828 or Eggerthella_lenta_22C.CDS.2828_CDS

86. Fatty-Acid- Coenzyme A Ligase (Hexadecenoate)
   ATP + CoA + Hexadecenoate (n-C16:1) <-> AMP + Hexadecenoyl-CoA (n-C16:1CoA) + Diphosphate  (cytosol)
   Genes: Eggerthella_lenta_22C.CDS.2828 or Eggerthella_lenta_22C.CDS.2828_CDS or Eggerthella_lenta_22C.CDS.295_CDS or Eggerthella_lenta_22C.CDS.2391_CDS or Eggerthella_lenta_22C.CDS.295 or Eggerthella_lenta_22C.CDS.2391 or Eggerthella_lenta_22C.CDS.2681 or Eggerthella_lenta_22C.CDS.2681_CDS
   MetaNetX MNXR99156

87. C180 Fatty Acid Activation, EC 6.2.1.3
   ATP + CoA + octadecanoate (n-C18:0) -> AMP + Diphosphate + Stearoyl-CoA (n-C18:0CoA)  (cytosol)
   Genes: Eggerthella_lenta_22C.CDS.2681_CDS or Eggerthella_lenta_22C.CDS.2828_CDS or Eggerthella_lenta_22C.CDS.2828 or Eggerthella_lenta_22C.CDS.2391_CDS or Eggerthella_lenta_22C.CDS.295_CDS or Eggerthella_lenta_22C.CDS.295 or Eggerthella_lenta_22C.CDS.2681 or Eggerthella_lenta_22C.CDS.2391

88. C181 Fatty Acid Activation, EC 6.2.1.3
   ATP + CoA + octadecenoate (n-C18:1) -> AMP + Octadecenoyl-CoA (n-C18:1CoA) + Diphosphate  (cytosol)
   Genes: Eggerthella_lenta_22C.CDS.2681_CDS or Eggerthella_lenta_22C.CDS.2391_CDS or Eggerthella_lenta_22C.CDS.295_CDS or Eggerthella_lenta_22C.CDS.2828_CDS or Eggerthella_lenta_22C.CDS.2828 or Eggerthella_lenta_22C.CDS.2681 or Eggerthella_lenta_22C.CDS.2391 or Eggerthella_lenta_22C.CDS.295

89. fatty-acid--CoA ligase (ANTEISO15), EC 6.2.1.3
   ATP + CoA + Fatty acid (Anteiso-C15:0) <-> fa4coa,Anteiso-C15:0 CoA Anteisopentadecanoyl-CoA + AMP + Diphosphate  (cytosol)
   Genes: Eggerthella_lenta_22C.CDS.2828 or Eggerthella_lenta_22C.CDS.2828_CDS or Eggerthella_lenta_22C.CDS.295_CDS or Eggerthella_lenta_22C.CDS.2391_CDS or Eggerthella_lenta_22C.CDS.295 or Eggerthella_lenta_22C.CDS.2391 or Eggerthella_lenta_22C.CDS.2681 or Eggerthella_lenta_22C.CDS.2681_CDS
   MetaNetX MNXR27602

90. fatty-acid--CoA ligase (ANTEISO17), EC 6.2.1.3
   ATP + CoA + Fatty acid (Anteiso-C17:0) <-> fa12coa,Anteiso-C17:0 CoA Anteisoheptadecanoyl-CoA + AMP + Diphosphate  (cytosol)
   Genes: Eggerthella_lenta_22C.CDS.2681_CDS or Eggerthella_lenta_22C.CDS.2681 or Eggerthella_lenta_22C.CDS.2391 or Eggerthella_lenta_22C.CDS.295 or Eggerthella_lenta_22C.CDS.2391_CDS or Eggerthella_lenta_22C.CDS.295_CDS or Eggerthella_lenta_22C.CDS.2828_CDS or Eggerthella_lenta_22C.CDS.2828
   MetaNetX MNXR27605

91. fatty-acid--CoA ligase (ISO14), EC 6.2.1.3
   ATP + CoA + Fatty acid (Iso-C14:0) <-> AMP + fa1coa,Iso-C14:0 CoA Isotetradecanoyl-CoA + Diphosphate  (cytosol)
   Genes: Eggerthella_lenta_22C.CDS.2681_CDS or Eggerthella_lenta_22C.CDS.2828_CDS or Eggerthella_lenta_22C.CDS.2828 or Eggerthella_lenta_22C.CDS.2391_CDS or Eggerthella_lenta_22C.CDS.295_CDS or Eggerthella_lenta_22C.CDS.295 or Eggerthella_lenta_22C.CDS.2681 or Eggerthella_lenta_22C.CDS.2391
   MetaNetX MNXR27601

92. fatty-acid--CoA ligase (ISO15), EC 6.2.1.3
   ATP + CoA + Fatty acid (Iso-C15:0) <-> AMP + fa3coa,Iso-C15:0 CoA Isopentadecanoyl-CoA + Diphosphate  (cytosol)
   Genes: Eggerthella_lenta_22C.CDS.2828 or Eggerthella_lenta_22C.CDS.2828_CDS or Eggerthella_lenta_22C.CDS.295_CDS or Eggerthella_lenta_22C.CDS.2391_CDS or Eggerthella_lenta_22C.CDS.295 or Eggerthella_lenta_22C.CDS.2391 or Eggerthella_lenta_22C.CDS.2681 or Eggerthella_lenta_22C.CDS.2681_CDS
   MetaNetX MNXR27603

93. fatty-acid--CoA ligase (ISO16), EC 6.2.1.3
   ATP + CoA + Fatty acid (iso-C16:0) <-> AMP + fa6coa,Iso-C16:0 CoA Isohexadecanoyl-CoA + Diphosphate  (cytosol)
   Genes: Eggerthella_lenta_22C.CDS.2391 or Eggerthella_lenta_22C.CDS.2681 or Eggerthella_lenta_22C.CDS.295 or Eggerthella_lenta_22C.CDS.295_CDS or Eggerthella_lenta_22C.CDS.2391_CDS or Eggerthella_lenta_22C.CDS.2828 or Eggerthella_lenta_22C.CDS.2828_CDS or Eggerthella_lenta_22C.CDS.2681_CDS
   MetaNetX MNXR27604

94. fatty-acid--CoA ligase (ISO17), EC 6.2.1.3
   ATP + CoA + Fatty acid (Iso-C17:0) <-> AMP + fa11coa, Iso-C17:0 CoA Isoheptadecanoyl-CoA + Diphosphate  (cytosol)
   Genes: Eggerthella_lenta_22C.CDS.2681_CDS or Eggerthella_lenta_22C.CDS.295 or Eggerthella_lenta_22C.CDS.2681 or Eggerthella_lenta_22C.CDS.2391 or Eggerthella_lenta_22C.CDS.2828_CDS or Eggerthella_lenta_22C.CDS.2828 or Eggerthella_lenta_22C.CDS.2391_CDS or Eggerthella_lenta_22C.CDS.295_CDS
   MetaNetX MNXR27606

95. beta-ketoacyl-ACP synthase, EC 2.3.1.41
   Acetyl-ACP + H+ + Malonyl-[acyl-carrier protein] -> acyl carrier protein + Acetoacetyl-ACP + CO2  (cytosol)
   Genes: ((Eggerthella_lenta_22C.CDS.2401 or Eggerthella_lenta_22C.CDS.2401_CDS) and (Eggerthella_lenta_22C.CDS.1333_CDS or Eggerthella_lenta_22C.CDS.1333)) or (Eggerthella_lenta_22C.CDS.1577 or Eggerthella_lenta_22C.CDS.1577_CDS)
   MetaNetX MNXR83172

96. 3-oxoacyl-[acyl-carrier-protein] reductase (n-C4:0), EC 1.1.1.100
   Acetoacetyl-ACP + H+ + NADPH <-> (3R)-3-Hydroxyacyl-[acyl-carrier protein] + NADP+  (cytosol)
   Genes: Eggerthella_lenta_22C.CDS.1334 or Eggerthella_lenta_22C.CDS.33_CDS or Eggerthella_lenta_22C.CDS.1334_CDS or Eggerthella_lenta_22C.CDS.33 or Eggerthella_lenta_22C.CDS.2063_CDS or Eggerthella_lenta_22C.CDS.2063
   MetaNetX MNXR74285

Genes: Eggerthella_lenta_22C.CDS.1334_CDS, Eggerthella_lenta_22C.CDS.33_CDS, Eggerthella_lenta_22C.CDS.1334, Eggerthella_lenta_22C.CDS.33, Eggerthella_lenta_22C.CDS.2063_CDS, Eggerthella_lenta_22C.CDS.2063, Eggerthella_lenta_22C.CDS.1333_CDS, Eggerthella_lenta_22C.CDS.1333, Eggerthella_lenta_22C.CDS.2401, Eggerthella_lenta_22C.CDS.2401_CDS, Eggerthella_lenta_22C.CDS.1577_CDS, Eggerthella_lenta_22C.CDS.1577, Eggerthella_lenta_22C.CDS.2392, Eggerthella_lenta_22C.CDS.2812, Eggerthella_lenta_22C.CDS.2392_CDS, Eggerthella_lenta_22C.CDS.2812_CDS, Eggerthella_lenta_22C.CDS.2682_CDS, Eggerthella_lenta_22C.CDS.2682, Eggerthella_lenta_22C.CDS.2681_CDS, Eggerthella_lenta_22C.CDS.2391, Eggerthella_lenta_22C.CDS.2681, Eggerthella_lenta_22C.CDS.295, Eggerthella_lenta_22C.CDS.295_CDS, Eggerthella_lenta_22C.CDS.2391_CDS, Eggerthella_lenta_22C.CDS.2828, Eggerthella_lenta_22C.CDS.2828_CDS